Glycerophospholipid metabolism in Shinella fusca

Class: Membrane lipid metabolism. Proteins placed by automatic annotation (unreviewed entries).

Member: glycerol-3-phosphate dehydrogenase [NAD(P)(+)] (EC 1.1.1.94); glycerol-3-phosphate dehydrogenase (NAD(+)) (EC 1.1.1.8). Genes: gpsA (HNQ66_004198, A0A7W7YYM8)
  sn-glycerol 3-phosphate + NAD(+) = dihydroxyacetone phosphate + NADH + H(+) [RHEA:11092]
  sn-glycerol 3-phosphate + NADP(+) = dihydroxyacetone phosphate + NADPH + H(+) [RHEA:11096]
